A KEGG organism pathway
Organism: Australozyma saopauloensis (Eukaryotes > Fungi > Ascomycetes > Pichiomycetes)
Derived from the reference map by orthology, which does not show that the pathway is active here.

## Reaction sequence 1
(1) Pyruvate => (S)-2-Acetolactate. (S)-2-Acetolactate + CO2 <=> 2 Pyruvate (R00226, EC 2.2.1.6). Catalysed by acetolactate synthase I/II/III large subunit: ILV2 (88175336); acetolactate synthase I/III small subunit: ILV6 (88172717).
(2) (S)-2-Acetolactate <=> 3-Hydroxy-3-methyl-2-oxobutanoic acid (R05071, EC 1.1.1.86). Catalysed by ketol-acid reductoisomerase: ILV5 (88172239).
(3) 3-Hydroxy-3-methyl-2-oxobutanoic acid <=> (R)-2,3-Dihydroxy-3-methylbutanoate. (R)-2,3-Dihydroxy-3-methylbutanoate + NADP+ <=> 3-Hydroxy-3-methyl-2-oxobutanoic acid + NADPH + H+ (R04440, EC 1.1.1.86). Catalysed by ketol-acid reductoisomerase: ILV5.
- Alternative to steps 2-3: (S)-2-Acetolactate => (R)-2,3-Dihydroxy-3-methylbutanoate. (R)-2,3-Dihydroxy-3-methylbutanoate + NADP+ <=> (S)-2-Acetolactate + NADPH + H+ (R04439, EC 1.1.1.86). Catalysed by ketol-acid reductoisomerase: ILV5.
(4) (R)-2,3-Dihydroxy-3-methylbutanoate => 3-Methyl-2-oxobutanoic acid. (R)-2,3-Dihydroxy-3-methylbutanoate <=> 3-Methyl-2-oxobutanoic acid + H2O (R04441, EC 4.2.1.9). Catalysed by dihydroxy-acid dehydratase: ILV3 (88171987).
(5) 3-Methyl-2-oxobutanoic acid => L-Valine. L-Valine + 2-Oxoglutarate <=> 3-Methyl-2-oxobutanoic acid + L-Glutamate (R01214, EC 2.6.1.42). Catalysed by branched-chain amino acid aminotransferase: BAT21 (88173793).
(6) New starting compound: 2-Oxobutanoate => (S)-2-Aceto-2-hydroxybutanoate. Pyruvate + 2-Oxobutanoate <=> (S)-2-Aceto-2-hydroxybutanoate + CO2 (R08648, EC 2.2.1.6). Catalysed by acetolactate synthase I/II/III large subunit: ILV2; acetolactate synthase I/III small subunit: ILV6.
(7) (S)-2-Aceto-2-hydroxybutanoate <=> (R)-3-Hydroxy-3-methyl-2-oxopentanoate (R05069, EC 1.1.1.86). Catalysed by ketol-acid reductoisomerase: ILV5.
(8) (R)-3-Hydroxy-3-methyl-2-oxopentanoate <=> (R)-2,3-Dihydroxy-3-methylpentanoate. (R)-2,3-Dihydroxy-3-methylpentanoate + NADP+ <=> (R)-3-Hydroxy-3-methyl-2-oxopentanoate + NADPH + H+ (R05068, EC 1.1.1.86). Catalysed by ketol-acid reductoisomerase: ILV5.
(9) (R)-2,3-Dihydroxy-3-methylpentanoate => (S)-3-Methyl-2-oxopentanoic acid. (R)-2,3-Dihydroxy-3-methylpentanoate <=> (S)-3-Methyl-2-oxopentanoic acid + H2O (R05070, EC 4.2.1.9). Catalysed by dihydroxy-acid dehydratase: ILV3.
(10) (S)-3-Methyl-2-oxopentanoic acid => L-Isoleucine. L-Isoleucine + 2-Oxoglutarate <=> (S)-3-Methyl-2-oxopentanoic acid + L-Glutamate (R02199, EC 2.6.1.42). Catalysed by branched-chain amino acid aminotransferase: BAT21.

## Reaction sequence 2
(1) 3-Methyl-2-oxobutanoic acid + Acetyl-CoA => alpha-Isopropylmalate. alpha-Isopropylmalate + CoA <=> Acetyl-CoA + 3-Methyl-2-oxobutanoic acid + H2O (R01213, EC 2.3.3.13). Catalysed by 2-isopropylmalate synthase: LEU42 (88172523), LEU4 (88175828).
(2) alpha-Isopropylmalate <=> (2R,3S)-3-Isopropylmalate. alpha-Isopropylmalate <=> 2-Isopropylmaleate + H2O (R03968, EC 4.2.1.33). Catalysed by 3-isopropylmalate dehydratase: LEU1 (88175218). Then: (2R,3S)-3-Isopropylmalate <=> 2-Isopropylmaleate + H2O (R04001, EC 4.2.1.33). Catalysed by 3-isopropylmalate dehydratase: LEU1.
(3) (2R,3S)-3-Isopropylmalate => 4-Methyl-2-oxopentanoate. (2R,3S)-3-Isopropylmalate + NAD+ <=> (2S)-2-Isopropyl-3-oxosuccinate + NADH + H+ (R04426, EC 1.1.1.85). Catalysed by 3-isopropylmalate dehydrogenase: LEU2 (88173676). Then: 4-Methyl-2-oxopentanoate + CO2 <=> (2S)-2-Isopropyl-3-oxosuccinate (R01652). Non-enzymatic.

## Further reactions
- L-Threonine => 2-Oxobutanoate. L-Threonine <=> 2-Oxobutanoate + Ammonia (R00996, EC 4.3.1.19). Catalysed by threonine dehydratase: ILV1 (88175417); L-serine/L-threonine ammonia-lyase: PUMCH_003546 (88174609).
- D-erythro-3-Methylmalate => 2-Oxobutanoate. 2-Oxobutanoate + CO2 + NADH + H+ <=> D-erythro-3-Methylmalate + NAD+ (R00994, EC 1.1.1.85). Catalysed by 3-isopropylmalate dehydrogenase: LEU2.
- L-Leucine <=> 4-Methyl-2-oxopentanoate. L-Leucine + 2-Oxoglutarate <=> 4-Methyl-2-oxopentanoate + L-Glutamate (R01090, EC 2.6.1.42). Catalysed by branched-chain amino acid aminotransferase: BAT21.

This pathway is Valine, leucine and isoleucine biosynthesis - Australozyma saopauloensis.
KEGG pathway asau00290
Class: Metabolism > Amino acid metabolism

## Modules complete in this genome
- Valine/isoleucine biosynthesis, pyruvate => valine / 2-oxobutanoate => isoleucine (M00019)
- Isoleucine biosynthesis, threonine => 2-oxobutanoate => isoleucine (M00570)
- Leucine biosynthesis, 2-oxoisovalerate => 2-oxoisocaproate (M00432)
